Pathway: Naphthalene degradation - Sphingomonas donggukensis
KEGG pathway sdon00626
Organism: Sphingomonas donggukensis (Prokaryotes > Bacteria > Alphaproteobacteria > Sphingomonas)
Projected from a reference pathway through KEGG orthologs, so not all of it need apply to this organism.
Class: Metabolism > Xenobiotics biodegradation and metabolism

[Reactions]
1-Hydroxymethylnaphthalene => 1-Naphthaldehyde. 1-Hydroxymethylnaphthalene + NAD+ <=> 1-Naphthaldehyde + NADH + H+ (R06917, EC 1.1.1.1). Catalysed by S-(hydroxymethyl)glutathione dehydrogenase / alcohol dehydrogenase: M9980_04775, M9980_08725.
(2-Naphthyl)methanol => 2-Naphthaldehyde. (2-Naphthyl)methanol + NAD+ <=> 2-Naphthaldehyde + NADH + H+ (R06927, EC 1.1.1.1). Catalysed by S-(hydroxymethyl)glutathione dehydrogenase / alcohol dehydrogenase: M9980_04775, M9980_08725.
